Pentose phosphate pathway in Orrella dioscoreae
Subsystem of EMBL GEMs Orrella dioscoreae, a genome-scale metabolic model of Orrella dioscoreae. It holds 10 reactions and 11 genes.
The model file names no subsystems; reactions are grouped by the subsystem or pathway that their identifiers have in BiGG, VMH, KEGG or MetaCyc, so a group may be only a fragment of its pathway.

reaction | equation | compartment | EC | gene rule | PMID
EDD: 6-phosphogluconate dehydratase | 6-Phospho-D-gluconate -> 2-Dehydro-3-deoxy-D-gluconate 6-phosphate + H2O | cytosol | 4.2.1.12 | WP_067749246.1 | -
EDA: 2-dehydro-3-deoxy-phosphogluconate aldolase | 2-Dehydro-3-deoxy-D-gluconate 6-phosphate -> Glyceraldehyde 3-phosphate + Pyruvate | cytosol | 4.1.2.55 | WP_067749245.1 | -
TALA: Transaldolase | Glyceraldehyde 3-phosphate + Sedoheptulose 7-phosphate <-> D-Erythrose 4-phosphate + D-Fructose 6-phosphate | cytosol | 2.2.1.2 | WP_067752096.1 | -
FBA3: Sedoheptulose 1,7-bisphosphate D-glyceraldehyde-3-phosphate-lyase | Sedoheptulose 1,7-bisphosphate <-> Dihydroxyacetone phosphate + D-Erythrose 4-phosphate | cytosol | 4.1.2.13 | WP_067755497.1 | -
TKT2: Transketolase | D-Erythrose 4-phosphate + D-Xylulose 5-phosphate <-> D-Fructose 6-phosphate + Glyceraldehyde 3-phosphate | cytosol | 2.2.1.1 | WP_074046817.1 or (WP_067752452.1 and WP_082985265.1) | -
TKT1: Transketolase | Alpha-D-Ribose 5-phosphate + D-Xylulose 5-phosphate <-> Glyceraldehyde 3-phosphate + Sedoheptulose 7-phosphate | cytosol | 2.2.1.1 | WP_074046817.1 or (WP_067752452.1 and WP_082985265.1) | -
G6PI: Glucose 6 phosphate isomerase | D-Glucose 6-phosphate <-> Beta D glucose 6 phosphate | cytosol | 5.3.1.9 | WP_067754600.1 | -
GND: Phosphogluconate dehydrogenase | 6-Phospho-D-gluconate + Nicotinamide adenine dinucleotide phosphate -> CO2 + Nicotinamide adenine dinucleotide phosphate - reduced + D-Ribulose 5-phosphate | cytosol | 1.1.1.44 | WP_067751330.1 | -
RPE: Ribulose 5-phosphate 3-epimerase | D-Ribulose 5-phosphate <-> D-Xylulose 5-phosphate | cytosol | 5.1.3.1 | WP_098020958.1 | -
RPI: Ribose-5-phosphate isomerase | Alpha-D-Ribose 5-phosphate <-> D-Ribulose 5-phosphate | cytosol | 5.3.1.6 | WP_067757877.1 | -